CTP biosynthesis via de novo pathway in [Anoxybacillus] calidus

Class: Pyrimidine metabolism. Proteins placed by automatic annotation (unreviewed entries).

Sub-pathway: UDP from UMP (UMPK route)
Step 1 of 1: UMP kinase (EC 2.7.4.22). Genes: pyrH (HNQ85_001104, A0A7W0BWA3)
  UMP + ATP = UDP + ADP [RHEA:24400]

Sub-pathway: CTP from UDP
Step 2 of 2: CTP synthase (glutamine hydrolyzing) (EC 6.3.4.2). Genes: pyrG (HNQ85_003109, A0A7W0BVV3)
  UTP + L-glutamine + ATP + H2O = CTP + L-glutamate + ADP + phosphate + 2 H(+) [RHEA:26426]
  UTP + NH4(+) + ATP = CTP + ADP + phosphate + 2 H(+) [RHEA:16597]
  L-glutamine + H2O = L-glutamate + NH4(+) [RHEA:15889]
